Organism: Solanum lycopersicum
Source: MapMan bin assignment (PLAZA 5.0)

Genes assigned to this bin (11):
LOC101263118 LOC101254442 LOC101259887 Solyc10g037910.3 LOC101258488 LOC101265073 Solyc06g082640.3 LOC101249039 LOC101266803 LOC101249608 LOC101244391

MapMan bin: Protein modification > phosphorylation > CMGC protein kinase superfamily > protein kinase (GSK)
Identifier: 18.4.3.4
Parent bin: Protein modification > phosphorylation > CMGC protein kinase superfamily
